Nucleotide metabolism > purines
Malus domestica, MapMan bin assignment (PLAZA 5.0)

Identifier: 6.1
Parent bin: Nucleotide metabolism
Child terms with annotated genes: Nucleotide metabolism > purines > ribonucleotide (RN) anabolism (28); Nucleotide metabolism > purines > GMP biosynthesis (9); Nucleotide metabolism > purines > salvage pathway (13); Nucleotide metabolism > purines > phosphotransfers (15); Nucleotide metabolism > purines > catabolism (21); Nucleotide metabolism > purines > extracellular ATP (16)

Nucleotide metabolism > purines > ribonucleotide (RN) anabolism (28):
- MD00G1066600
- MD00G1080700
- MD00G1136500
- MD03G1153200
- MD03G1203100
- MD04G1022300
- MD04G1043000
- MD04G1043400
- MD04G1227600
- MD05G1111200
- MD05G1254600
- MD08G1193800
- MD08G1194300
- MD08G1194700
- MD08G1194800
- MD08G1195000
- MD08G1195100
- MD08G1243400
- MD10G1061900
- MD10G1330400
- MD12G1033700
- MD12G1244300
- MD14G1035300
- MD15G1379800
- MD15G1382400
- MD15G1382500
- MD15G1386600
- MD15G1437700

Nucleotide metabolism > purines > GMP biosynthesis (9):
- MD00G1061700
- MD05G1237000
- MD05G1237500
- MD06G1084500
- MD10G1213800
- MD10G1317700
- MD12G1171800
- MD13G1080600
- MD14G1105600

Nucleotide metabolism > purines > salvage pathway (13):
- MD01G1106200
- MD04G1085600
- MD04G1096000
- MD05G1035600
- MD06G1062600
- MD07G1172600
- MD08G1086300
- MD08G1086400
- MD08G1155300
- MD10G1037900
- MD12G1116000
- MD15G1071300
- MD15G1126400

Nucleotide metabolism > purines > phosphotransfers (15):
MD01G1114300 MD02G1012500 MD04G1113300 MD06G1144200 MD06G1145300 MD07G1182200 MD09G1014300 MD12G1069000 MD12G1097700 MD13G1180900 MD14G1069300 MD14G1160000 MD15G1404700 MD16G1181600 MD17G1014400

Nucleotide metabolism > purines > catabolism (21):
- MD13G1207900
- MD10G1228200
- MD14G1019900
- MD12G1236600
- MD12G1022900
- MD11G1161000
- MD05G1314100
- MD13G1138000
- MD06G1047100
- MD03G1177200
- MD04G1055500
- MD07G1062200
- MD04G1219800
- MD00G1098400
- MD15G1142900
- MD00G1095000
- MD11G1197900
- MD02G1258600
- MD00G1087000
- MD15G1027200
- MD08G1031400

Nucleotide metabolism > purines > extracellular ATP (16):
MD01G1163900 MD05G1326900 MD06G1157500 MD07G1231600 MD08G1063700 MD09G1097900 MD10G1305000 MD11G1180600 MD12G1227000 MD13G1072000 MD13G1176200 MD14G1164200 MD15G1057900 MD16G1072600 MD16G1178000 MD17G1086200
